Organism: Actinopolyspora alba. Proteins placed by automatic annotation (unreviewed entries).

Sub-pathway: protein N(6)-(lipoyl)lysine from octanoyl-[acyl-carrier-protein]
Step 1 of 2: lipoyl(octanoyl) transferase (EC 2.3.1.181). Genes: lipB (SAMN04487819_10725, A0A1I1XB39)
  octanoyl-[ACP] + L-lysyl-[protein] = N(6)-octanoyl-L-lysyl-[protein] + holo-[ACP] + H(+) [RHEA:17665]
Step 2 of 2: lipoyl synthase (EC 2.8.1.8). Genes: lipA (SAMN04487819_10720, A0A1I1XAW1)
  [[Fe-S] cluster scaffold protein carrying a second [4Fe-4S](2+) cluster] + N(6)-octanoyl-L-lysyl-[protein] + 2 oxidized [2Fe-2S]-[ferredoxin] + 2 S-adenosyl-L-methionine + 4 H(+) = [[Fe-S] cluster scaffold protein] + N(6)-[(R)-dihydrolipoyl]-L-lysyl-[protein] + 4 Fe(3+) + 2 hydrogen sulfide + 2 5'-deoxyadenosine + 2 L-methionine + 2 reduced [2Fe-2S]-[ferredoxin] [RHEA:16585]

Pathway: protein lipoylation via endogenous pathway (protein modification) in Actinopolyspora alba.
